Pathway: Oxidative phosphorylation - Gigantopelta aegis (peltospirid snail)
KEGG pathway gae00190
Organism: Gigantopelta aegis (peltospirid snail) (Eukaryotes > Animals > other Protostomes > Mollusks)
Derived from the reference map by orthology, which does not show that the pathway is active here.
Class: Metabolism > Energy metabolism

Reactions:
- Succinate + Quinone => Fumarate + Hydroquinone. Quinone + Succinate <=> Hydroquinone + Fumarate (R02164, EC 1.3.5.1). Catalysed by succinate dehydrogenase (ubiquinone) flavoprotein subunit: 121377442; succinate dehydrogenase (ubiquinone) iron-sulfur subunit: 121389895, 121392209; succinate dehydrogenase (ubiquinone) cytochrome b560 subunit: 121386325; succinate dehydrogenase (ubiquinone) membrane anchor subunit: 121383379.
- Ubiquinone + NADH + H+ => Ubiquinol + NAD+. Ubiquinone + NADH + H+ + 4 H+ <=> Ubiquinol + NAD+ + 4 H+ (R11945, EC 7.1.1.2). Catalysed by NADH dehydrogenase (ubiquinone) Fe-S protein 1: 121380675; NADH dehydrogenase (ubiquinone) Fe-S protein 2: 121386391; NADH dehydrogenase (ubiquinone) Fe-S protein 3: 121388578; NADH dehydrogenase (ubiquinone) Fe-S protein 7: 121378538, 121391767; NADH dehydrogenase (ubiquinone) Fe-S protein 8: 121367968; NADH dehydrogenase (ubiquinone) flavoprotein 2: 121388879.
- Ubiquinone + Succinate <=> Ubiquinol + Fumarate (R13223, EC 1.3.5.1). Catalysed by succinate dehydrogenase (ubiquinone) flavoprotein subunit: 121377442; succinate dehydrogenase (ubiquinone) iron-sulfur subunit: 121389895, 121392209.

Other genes on the map:
- 121388394: cytochrome b-c1 complex subunit Rieske, mitochondrial-like [K00411; EC 7.1.1.8]
- 121390896: LOW QUALITY PROTEIN: cytochrome b-c1 complex subunit Rieske, mitochondrial-like [K00411; EC 7.1.1.8]
- 121388255: ubiquinol-cytochrome c reductase cytochrome c1 subunit [K00413]
- 121378387: ubiquinol-cytochrome c reductase core subunit 2 [K00415]
- 121376086: ubiquinol-cytochrome c reductase subunit 6 [K00416]
- 121377008: ubiquinol-cytochrome c reductase subunit 7 [K00417]
- 121375226: ubiquinol-cytochrome c reductase subunit 8 [K00418]
- 121378283: inorganic pyrophosphatase-like [K01507; EC 3.6.1.1]
- 121371791: F-type H+-transporting ATPase subunit b [K02127]
- 121385264: F-type H+-transporting ATPase subunit c [K02128]
- 121384584: F-type H+-transporting ATPase subunit e [K02129]
- 121379348: F-type H+-transporting ATPase subunit f [K02130]
- 121386458: F-type H+-transporting ATPase subunit 6 [K02131]
- 121384398: F-type H+-transporting ATPase subunit alpha [K02132]
- 121380851: ATP synthase subunit beta, mitochondrial [K02133; EC 7.1.2.2]
- 121369241: F-type H+-transporting ATPase subunit gamma [K02136]
- 121370393: ATP synthase subunit O, mitochondrial-like [K02137]
- 121379445: F-type H+-transporting ATPase subunit d [K02138]
- 121386679: F-type H+-transporting ATPase subunit g [K02140]
- 121377376: V-type H+-transporting ATPase subunit H [K02144]
- 121386261: V-type proton ATPase catalytic subunit A [K02145; EC 7.1.2.2]
- 121388236: V-type H+-transporting ATPase subunit d [K02146]
- 121384242: V-type proton ATPase subunit B [K02147]
- 121381991: V-type H+-transporting ATPase subunit C [K02148]
- 121371194: V-type H+-transporting ATPase subunit D [K02149]
- 121372599: V-type H+-transporting ATPase subunit E [K02150]
- 121385263: V-type proton ATPase subunit F-like [K02151]
- 121392779: V-type proton ATPase subunit F-like [K02151]
- 121384748: V-type H+-transporting ATPase subunit G [K02152]
- 121383333: V-type H+-transporting ATPase subunit e [K02153]
- 121378989: V-type proton ATPase 116 kDa subunit a1-like isoform X1 [K02154]
- 121385096: V-type proton ATPase 116 kDa subunit a1-like [K02154]
- 121375369: V-type H+-transporting ATPase 16kDa proteolipid subunit [K02155]
- 121378401: protoheme IX farnesyltransferase, mitochondrial-like [K02257; EC 2.5.1.141]
- 121378414: cytochrome c oxidase assembly protein COX11, mitochondrial-like [K02258]
- 121391178: LOW QUALITY PROTEIN: cytochrome c oxidase assembly protein COX11, mitochondrial-like [K02258]
- 121383112: cytochrome c oxidase assembly protein COX15 homolog [K02259; EC 1.17.99.9]
- 121388151: cytochrome c oxidase subunit 4 [K02263]
- 121382762: cytochrome c oxidase subunit 5a [K02264]
- 121375525: cytochrome c oxidase subunit 5b [K02265]
- 121368186: cytochrome c oxidase subunit 6a [K02266]
- 121378827: cytochrome c oxidase subunit 6b [K02267]
- 121374987: V-type H+-transporting ATPase 21kDa proteolipid subunit [K03661]
- 121369042: V-type H+-transporting ATPase S1 subunit [K03662]
- 121367359: internal alternative NAD(P)H-ubiquinone oxidoreductase A1, mitochondrial-like [K03885; EC 1.6.5.9]
- 121384639: NADH dehydrogenase (ubiquinone) Fe-S protein 4 [K03937]
- 121375645: NADH dehydrogenase (ubiquinone) Fe-S protein 5 [K03938]
- 121379258: NADH dehydrogenase (ubiquinone) Fe-S protein 6 [K03939]
- 121374532: NADH dehydrogenase (ubiquinone) 1 alpha subcomplex subunit 1 [K03945]
- 121375467: NADH dehydrogenase (ubiquinone) 1 alpha subcomplex subunit 2 [K03946]
- 121385259: NADH dehydrogenase (ubiquinone) 1 alpha subcomplex subunit 4 [K03948]
- 121369511: NADH dehydrogenase (ubiquinone) 1 alpha subcomplex subunit 5 [K03949]
- 121379982: NADH dehydrogenase (ubiquinone) 1 alpha subcomplex subunit 6 [K03950]
- 121375825: NADH dehydrogenase (ubiquinone) 1 alpha subcomplex subunit 7 [K03951]
- 121385359: NADH dehydrogenase (ubiquinone) 1 alpha subcomplex subunit 8 [K03952]
- 121380874: NADH dehydrogenase (ubiquinone) 1 alpha subcomplex subunit 9 [K03953]
- 121381056: NADH dehydrogenase (ubiquinone) 1 alpha subcomplex subunit 10 [K03954]
- 121378979: NADH dehydrogenase (ubiquinone) 1 alpha/beta subcomplex 1, acyl-carrier protein [K03955]
- 121375193: NADH dehydrogenase (ubiquinone) 1 alpha subcomplex subunit 11 [K03956]
- 121370514: NADH dehydrogenase (ubiquinone) 1 beta subcomplex subunit 2 [K03958]
- 121387458: NADH dehydrogenase (ubiquinone) 1 beta subcomplex subunit 3 [K03959]
- 121371024: NADH dehydrogenase (ubiquinone) 1 beta subcomplex subunit 4 [K03960]
- 121390606: NADH dehydrogenase (ubiquinone) 1 beta subcomplex subunit 5 [K03961]
- 121375800: NADH dehydrogenase (ubiquinone) 1 beta subcomplex subunit 6 [K03962]
- 121376180: NADH dehydrogenase (ubiquinone) 1 beta subcomplex subunit 7 [K03963]
- 121369627: NADH dehydrogenase (ubiquinone) 1 beta subcomplex subunit 8 [K03964]
- 121388313: NADH dehydrogenase (ubiquinone) 1 beta subcomplex subunit 9 [K03965]
- 121379006: NADH dehydrogenase (ubiquinone) 1 beta subcomplex subunit 10 [K03966]
- 121375535: NADH dehydrogenase (ubiquinone) 1 subunit C2 [K03968]
- 121376832: cytochrome c-like [K08738]
- 121380573: cytochrome c-like [K08738]
- 121369498: NADH dehydrogenase (ubiquinone) 1 beta subcomplex subunit 11 [K11351]
- 121368069: NADH dehydrogenase (ubiquinone) 1 alpha subcomplex subunit 12 [K11352]
- 121392206: NADH dehydrogenase [ubiquinone] 1 alpha subcomplex subunit 13-like [K11353]
- 121382672: phospholysine phosphohistidine inorganic pyrophosphate phosphatase-like [K11725; EC 3.6.1.1, 3.1.3.-]

Modules complete in this genome:
- Succinate dehydrogenase (ubiquinone) (M00148)
- V-type ATPase, eukaryotes (M00160)
